Flagellar assembly - Lawsonia intracellularis N343
KEGG pathway lir02040
Organism: Lawsonia intracellularis N343 (Prokaryotes > Bacteria > Thermodesulfobacteriota > Lawsonia)
Genes are placed on KEGG's reference pathway by orthology. The organism may not use every step.
Class: Cellular Processes > Cell motility

[Genes]
  fliE (LAW_00887): flagellar hook-basal body complex subunit FliE [K02408]
  fliF (LAW_00886): flagellar M-ring protein FliF [K02409]
  fliG (LAW_00885): flagellar motor switch protein [K02410]
  LAW_00884: flagellar biosynthesis/type III secretory pathway protein [K02411]
  fliI (LAW_00883): flagellar biosynthesis/type III secretory pathway ATPase [K02412; EC 7.4.2.8]
  fliJ (LAW_01100): flagellar export protein FliJ [K02413]
  LAW_00586: flagellar hook-length control protein [K02414]
  fliL_1 (LAW_00541): flagellar basal body-associated protein FliL [K02415]
  fliL_2 (LAW_00664): flagellar basal body-associated protein [K02415]
  fliM (LAW_00026): flagellar motor switch protein [K02416]
  fliN (LAW_00663): flagellar motor switch protein FliN [K02417]
  fliO (LAW_00662): flagellar biosynthesis protein FliO [K02418]
  fliP (LAW_00661): flagellar biosynthesis protein FliP [K02419]
  fliQ (LAW_00660): flagellar biosynthesis protein FilQ [K02420]
  fliR (LAW_00548): flagellar biosynthesis protein FliR [K02421]
  flhA (LAW_00546): flagellar biosynthesis protein FlhA [K02400]
  flhB (LAW_00547): flagellar biosynthesis protein FlhB [K02401]
  flgA (LAW_00768): flagella basal body P-ring formation protein [K02386]
  flgB (LAW_00889): flagellar basal body rod protein FlgB [K02387]
  flgC (LAW_00888): flagellar basal-body rod protein FlgC [K02388]
  LAW_00585: flagellar hook capping protein [K02389]
  flgE_1 (LAW_00361): flagellar hook-basal body protein [K02390]
  flgE_2 (LAW_00584): flagellar hook-basal body protein [K02390]
  flgF (LAW_00766): flagellar basal-body rod protein [K02391]
  flgG (LAW_00767): flagellar basal-body rod protein FlgG [K02392]
  flgH (LAW_00769): flagellar basal body L-ring protein [K02393]
  flgI (LAW_00770): flagellar basal body P-ring protein [K02394]
  flgJ (LAW_00771): flagellar rod assembly protein [K02395]
  flgK (LAW_00773): flagellar hook-associated protein [K02396]
  flgL (LAW_00774): flagellar hook-associated protein 3 [K02397]
  LAW_00588: flagellin domain-containing protein [K02406]
  fliC (LAW_00736): flagellin domain-containing protein [K02406]
  fliD (LAW_00215): flagellar hook-associated 2 domain-containing protein [K02407]
  fliS (LAW_00214): flagellin protein FliS [K02422]
  motA (LAW_00496): flagellar motor protein MotA [K02556]
  LAW_00500: motA/TolQ/ExbB proton channel family protein [K02556]
  LAW_00497: OmpA/MotB domain-containing protein [K02557]
  LAW_00501: OmpA/MotB domain-containing protein [K02557]
  flgM (LAW_00653): anti-sigma-28 factor, FlgM family protein [K02398]
  rpoD (LAW_00532): RNA polymerase sigma factor, sigma-70 family [K03086]
  rpoN (LAW_00471): RNA polymerase sigma-54 factor [K03092]
  fliA (LAW_00543): RNA polymerase sigma factor, FliA/WhiG family protein [K02405]
